L-lysine biosynthesis via DAP pathway in Yoonia vestfoldensis

Class: Amino-acid biosynthesis. Proteins placed by automatic annotation (unreviewed entries).

Sub-pathway: (S)-tetrahydrodipicolinate from L-aspartate
Step 1 of 4: aspartate kinase (EC 2.7.2.4). Genes: thrA (LOKVESSMR4R_00709, A0A1Y0E8W5)
  L-aspartate + ATP = 4-phospho-L-aspartate + ADP [RHEA:23776]
Step 2 of 4: aspartate-semialdehyde dehydrogenase (EC 1.2.1.11). Genes: asd2 (LOKVESSMR4R_00308, A0A1Y0E8A1)
  L-aspartate 4-semialdehyde + phosphate + NADP(+) = 4-phospho-L-aspartate + NADPH + H(+) [RHEA:24284]
Step 3 of 4: 4-hydroxy-tetrahydrodipicolinate synthase (EC 4.3.3.7). Genes: dapA (LOKVESSMR4R_02834, A0A1Y0EET8)
  L-aspartate 4-semialdehyde + pyruvate = (2S,4S)-4-hydroxy-2,3,4,5-tetrahydrodipicolinate + H2O + H(+) [RHEA:34171]
Step 4 of 4: 4-hydroxy-tetrahydrodipicolinate reductase (EC 1.17.1.8). Genes: dapB (LOKVESSMR4R_00167, A0A1Y0E7W7)
  (S)-2,3,4,5-tetrahydrodipicolinate + NADP(+) + H2O = (2S,4S)-4-hydroxy-2,3,4,5-tetrahydrodipicolinate + NADPH + H(+) [RHEA:35331]
  (S)-2,3,4,5-tetrahydrodipicolinate + NAD(+) + H2O = (2S,4S)-4-hydroxy-2,3,4,5-tetrahydrodipicolinate + NADH + H(+) [RHEA:35323]

Sub-pathway: LL-2,6-diaminopimelate from (S)-tetrahydrodipicolinate (succinylase route)
Step 1 of 3: 2,3,4,5-tetrahydropyridine-2,6-dicarboxylate N-succinyltransferase (EC 2.3.1.117). Genes: dapD (LOKVESSMR4R_02920, A0A1Y0EFS9)
  (S)-2,3,4,5-tetrahydrodipicolinate + succinyl-CoA + H2O = (S)-2-succinylamino-6-oxoheptanedioate + CoA [RHEA:17325]
Step 3 of 3: succinyl-diaminopimelate desuccinylase (EC 3.5.1.18). Genes: dapE (LOKVESSMR4R_00288, A0A1Y0E881)
  N-succinyl-(2S,6S)-2,6-diaminopimelate + H2O = (2S,6S)-2,6-diaminopimelate + succinate [RHEA:22608]

Sub-pathway: DL-2,6-diaminopimelate from LL-2,6-diaminopimelate
Step 1 of 1: diaminopimelate epimerase (EC 5.1.1.7). Genes: dapF (LOKVESSMR4R_03641, A0A1Y0EHL4)
  (2S,6S)-2,6-diaminopimelate = meso-2,6-diaminopimelate [RHEA:15393]

Sub-pathway: L-lysine from DL-2,6-diaminopimelate
Step 1 of 1: diaminopimelate decarboxylase (EC 4.1.1.20). Genes: lysA (LOKVESSMR4R_02845, A0A1Y0EES1)
  meso-2,6-diaminopimelate + H(+) = L-lysine + CO2 [RHEA:15101]
